A KEGG organism pathway
Organism: Hemiscyllium ocellatum (epaulette shark) (Eukaryotes > Animals > other Vertebrates > Cartilaginous fishes)
Derived from the reference map by orthology, which does not show that the pathway is active here.

Interactions and regulation (reference wiring, genes placed by orthology)
  Key: -> activation, -| inhibition, => induced expression, =| repressed expression, --- binding, -+- dissociation, ..> indirect effect, -/- lost interaction, ... state change.
  sec13/sec31a/sec31b --- sec23a/132819788 [SEC23]; sar1b/132835007 [SAR1]
  preb -> sar1b/132835007 [SAR1]
  ero1a/ero1b -> p4hb group (p4hb, pdia4, pdia6, txndc5, 132835976 [PDIA6], 132827301 [ERP29])
  bcap31 --- the complex of ssr1/ssr2 + sec61b/sec61g
  svip -| ubxn4 group (ubxn4, ubxn6, nsfl1c, 132815158 [NSFL1C]); nploc4
  svip --- vcp/132836026 [VCP]
  ubxn4 group --- vcp/132836026 [VCP]
  nploc4 --- vcp/132836026 [VCP]; ufd1l
  eif2ak3 -> eif2s1b (phosphorylation)
  eif2ak3 -> 132817132 [NFE2L2]
  eif2s1b -> 132831452 [ATF4]
  132831452 [ATF4] -> ddit3
  ddit3 -| 132815631 [BCL2]
  132817132 [NFE2L2] -> ddit3
  132833348 [WFS1] -| atf6/atf6b
  atf6/atf6b -> ddit3
  ern2/132827910 [ERN1] -> traf2b/132832429 [TRAF2]/132832533 [TRAF2]; xbp1
  traf2b/132832429 [TRAF2]/132832533 [TRAF2] -> map3k5/132830155 [MAP3K5]
  map3k5/132830155 [MAP3K5] -> map2k7
  map2k7 -> mapk10/132823401 [JNK]/132835028 [JNK]
  xbp1 -> ddit3
  132815631 [BCL2] -| zgc:153993/132831274 [BAX]
  zgc:153993/132831274 [BAX] -> 132830166 [CAPN1] group (132830166 [CAPN1], 132836287 [CAPN1], 132819701 [CAPN2], 132830514 [CAPN2])

Genes
  ost4 (132833396): dolichyl-diphosphooligosaccharide---protein glycosyltransferase subunit 4 [K00730]
  mogs (132817466): mannosyl-oligosaccharide glucosidase [K01228; EC 3.2.1.106]
  man1a2 (132821079): mannosyl-oligosaccharide 1,2-alpha-mannosidase IB [K01230; EC 3.2.1.113]
  132830126: mannosyl-oligosaccharide 1,2-alpha-mannosidase IA-like isoform X1 [K01230; EC 3.2.1.113]
  man1a1 (132832742): mannosyl-oligosaccharide 1,2-alpha-mannosidase IA [K01230; EC 3.2.1.113]
  132830166: calpain-1 catalytic subunit-like [K01367; EC 3.4.22.52]
  132836287: calpain-1 catalytic subunit-like [K01367; EC 3.4.22.52]
  ngly1 (132815995): peptide-N(4)-(N-acetyl-beta- glucosaminyl)asparagine amidase isoform X1 [K01456; EC 3.5.1.52]
  zgc:153993 (132824285): apoptosis regulator BAX [K02159]
  132831274: apoptosis regulator BAX [K02159]
  132815631: apoptosis regulator Bcl-2 [K02161]
  skp1 (132823220): S-phase kinase-associated protein 1 [K03094]
  132833263: S-phase kinase-associated protein 1-like [K03094]
  traf2b (132826005): TNF receptor-associated factor 2 [K03173; EC 2.3.2.27]
  132832429: TNF receptor-associated factor 2-like isoform X1 [K03173; EC 2.3.2.27]
  132832533: TNF receptor-associated factor 2-like [K03173; EC 2.3.2.27]
  eif2s1b (132818139): translation initiation factor 2 subunit 1 [K03237]
  132829647: heat shock cognate 71 kDa protein-like [K03283]
  132829657: heat shock cognate 71 kDa protein [K03283]
  132830122: heat shock cognate 71 kDa protein-like [K03283]
  132832455: heat shock 70 kDa protein 1B isoform X1 [K03283]
  132832728: heat shock cognate 71 kDa protein-like isoform X1 [K03283]
  132832729: heat shock 70 kDa protein 1A-like [K03283]
  132832889: heat shock 70 kDa protein-like [K03283]
  132832890: heat shock 70 kDa protein 1B-like [K03283]
  132815738: cullin 1 [K03347]
  132819701: calpain-2 catalytic subunit-like [K03853; EC 3.4.22.53]
  132830514: calpain-2 catalytic subunit-like [K03853; EC 3.4.22.53]
  132820883: RING-box protein 1-like [K03868; EC 2.3.2.32]
  rbx1 (132831298): E3 ubiquitin-protein ligase RBX1 [K03868; EC 2.3.2.32]
  132818344: molecular chaperone HtpG [K04079]
  132830173: molecular chaperone HtpG [K04079]
  132831452: cyclic AMP-dependent transcription factor ATF-4 [K04374]
  132830155: mitogen-activated protein kinase kinase kinase 5-like isoform X1 [K04426; EC 2.7.11.25]
  map3k5 (132832175): mitogen-activated protein kinase kinase kinase 5 [K04426; EC 2.7.11.25]
  map2k7 (132835794): dual specificity mitogen-activated protein kinase kinase 7 isoform X1 [K04431; EC 2.7.12.2]
  mapk10 (132820108): mitogen-activated protein kinase 10 isoform X1 [K04440; EC 2.7.11.24]
  132823401: mitogen-activated protein kinase 9 isoform X1 [K04440; EC 2.7.11.24]
  132835028: mitogen-activated protein kinase 8 isoform X1 [K04440; EC 2.7.11.24]
  ddit3 (132812048): DNA damage-inducible transcript 3 [K04452]
  ubqln4 (132805458): ubiquilin [K04523]
  132823941: ubiquilin [K04523]
  ube2j2 (132833680): ubiquitin-conjugating enzyme E2 J2 [K04554; EC 2.3.2.23]
  ube2g2 (132817245): ubiquitin-conjugating enzyme E2 G2 [K04555; EC 2.3.2.23]
  prkn (132819480): E3 ubiquitin-protein ligase parkin [K04556; EC 2.3.2.31]
  132817132: nuclear factor erythroid 2-related factor 2 [K05638]
  ube2d2 (132823389): ubiquitin-conjugating enzyme E2 D2 [K06689; EC 2.3.2.23]
  ube2d1b (132826208): ubiquitin-conjugating enzyme E2 D1b [K06689; EC 2.3.2.23]
  132833457: ubiquitin-conjugating enzyme E2 D3 isoform X1 [K06689; EC 2.3.2.23]
  132837063: ubiquitin-conjugating enzyme E2 D4-like isoform X1 [K06689; EC 2.3.2.23]
  stt3a (132829560): dolichyl-diphosphooligosaccharide--protein glycosyltransferase subunit STT3A [K07151; EC 2.4.99.18]
  stt3b (132832171): dolichyl-diphosphooligosaccharide--protein glycosyltransferase subunit STT3B [K07151; EC 2.4.99.18]
  sec61g (132815740): protein transport protein SEC61 subunit gamma and related proteins [K07342]
  mbtps2 (132820935): membrane-bound transcription factor site-2 protease [K07765; EC 3.4.24.85]
  sar1b (132823216): GTP-binding protein SAR1 [K07953; EC 3.6.5.-]
  132835007: GTP-binding protein SAR1 [K07953; EC 3.6.5.-]
  132820496: calnexin [K08054]
  canx (132823484): calnexin [K08054]
  pdia3 (132834391): protein disulfide-isomerase A3 [K08056; EC 5.3.4.1]
  prkcsh (132835904): protein kinase C substrate 80K-H [K08288]
  mbtps1 (132823999): membrane-bound transcription factor site-1 protease isoform X1 [K08653; EC 3.4.21.112]
  ern2 (132825453): serine/threonine-protein kinase/endoribonuclease IRE1 [K08852; EC 2.7.11.1, 3.1.26.-]
  132827910: serine/threonine-protein kinase/endoribonuclease IRE1-like [K08852; EC 2.7.11.1, 3.1.26.-]
  eif2ak3 (132825534): eukaryotic translation initiation factor 2-alpha kinase 3 isoform X1 [K08860; EC 2.7.11.1]
  xbp1 (132827167): X box-binding protein 1 [K09027]
  atf6b (132832417): cyclic AMP-dependent transcription factor ATF-6 beta [K09049]
  atf6 (132818952): cyclic AMP-dependent transcription factor ATF-6 alpha [K09054]
  sec61b (132815724): protein transport protein SEC61 subunit beta [K09481]
  132833428: heat shock 70 kDa protein 4L-like [K09485]
  hyou1 (132829495): hypoxia up-regulated 1 [K09486]
  hsp90b1 (132824862): heat shock protein 90kDa beta [K09487]
  hspa5 (132825851): endoplasmic reticulum chaperone BiP [K09490; EC 5.6.1.10]
  132828803: DnaJ homolog subfamily A member 1 [K09502]
  dnaja2a (132823953): DnaJ homolog subfamily A member 2 [K09503]
  132835802: DnaJ homolog subfamily B member 1 [K09507]
  dnajb2 (132817379): DnaJ homolog subfamily B member 2 [K09508]
  dnajb11 (132817183): DnaJ homolog subfamily B member 11 [K09517]
  dnajb12a (132834898): DnaJ homolog subfamily B member 12 [K09518]
  dnajc1 (132815789): DnaJ homolog subfamily C member 1 [K09521]
  dnajc3a (132816702): DnaJ homolog subfamily C member 3 [K09523]
  dnajc5b (132815271): DnaJ homolog subfamily C member 5 [K09525]
  132822943: DnaJ homolog subfamily C member 5 [K09525]
  132829999: DnaJ homolog subfamily C member 5 [K09525]
  dnajc5ga (132833423): DnaJ homolog subfamily C member 5 [K09525]
  dnajc10 (132817141): DnaJ homolog subfamily C member 10 [K09530; EC 1.8.4.-]
  sec63 (132836928): translocation protein SEC63 [K09540]
  cryaa (132821228): crystallin, alpha A [K09541]
  cryabb (132829565): crystallin, alpha B [K09542]
  bag1 (132815709): BCL2-associated athanogene 1 [K09555]
  bag2 (132807046): BCL2-associated athanogene 2 [K09556]
  stub1 (132825331): E3 ubiquitin-protein ligase CHIP isoform X1 [K09561; EC 2.3.2.27]
  hspbp1 (132831299): hsp70-interacting protein [K09562]
  p4hb (132827927): protein disulfide-isomerase [K09580; EC 5.3.4.1]
  pdia4 (132816071): protein disulfide-isomerase A4 [K09582; EC 5.3.4.1]
  pdia6 (132830145): protein disulfide-isomerase A6 [K09584; EC 5.3.4.1]
  132835976: protein disulfide-isomerase A6-like [K09584; EC 5.3.4.1]
  132827301: endoplasmic reticulum protein 29 [K09586]
  lman1 (132834526): lectin, mannose-binding 1 [K10080]
  132834710: lectin, mannose-binding 1 [K10080]
  132823342: lectin, mannose-binding 2 [K10082]
  edem1 (132822386): ER degradation enhancer, mannosidase alpha-like 1 [K10084]
  edem2 (132822795): ER degradation enhancer, mannosidase alpha-like 2 [K10085]
  edem3 (132819030): ER degradation enhancer, mannosidase alpha-like 3 [K10086]
  si:ch211-282j22.3 (132825825): ER degradation enhancer, mannosidase alpha-like 3 [K10086]
  os9 (132805788): protein OS-9 [K10088]
  132833719: F-box protein 2 [K10099]
  132833716: F-box protein 6 [K10100]
  ube2g1b (132827336): ubiquitin-conjugating enzyme E2G 1b [K10575; EC 2.3.2.23]
  ube2g1a (132830384): ubiquitin-conjugating enzyme E2 G1a [K10575; EC 2.3.2.23]
  ube2j1 (132837260): ubiquitin-conjugating enzyme E2 J1 [K10578; EC 2.3.2.23]
  ube4b (132833502): ubiquitin conjugation factor E4 B [K10597; EC 2.3.2.27]
  syvn1 (132836151): E3 ubiquitin-protein ligase synoviolin [K10601; EC 2.3.2.27]
  amfra (132824013): autocrine motility factor receptor a isoform X1 [K10636; EC 2.3.2.36]
  marchf6 (132832252): E3 ubiquitin-protein ligase MARCH6 [K10661; EC 2.3.2.27]
  rnf185 (132827231): E3 ubiquitin-protein ligase RNF185 isoform X1 [K10666; EC 2.3.2.27]
  132832762: E3 ubiquitin-protein ligase RNF5-like [K10666; EC 2.3.2.27]
  ero1a (132817910): ERO1-like protein alpha [K10950; EC 1.8.4.-]
  ero1b (132833991): ERO1-like protein beta [K10976; EC 1.8.4.-]
  derl1 (132813067): Derlin-1 [K11519]
  uggt2 (132816683): UDP-glucose:glycoprotein glucosyltransferase [K11718; EC 2.4.1.-]
  uggt1 (132821930): UDP-glucose:glycoprotein glucosyltransferase [K11718; EC 2.4.1.-]
  atxn3 (132818374): ataxin-3 isoform X1 [K11863; EC 3.4.22.-]
  sec62 (132821797): translocation protein SEC62 [K12275]
  rpn1 (132822225): dolichyl-diphosphooligosaccharide---protein glycosyltransferase subunit 1 (ribophorin I) [K12666]
  rpn2 (132822771): dolichyl-diphosphooligosaccharide---protein glycosyltransferase subunit 2 (ribophorin II) [K12667]
  dad1 (132815273): dolichyl-diphosphooligosaccharide---protein glycosyltransferase subunit DAD1/OST2 [K12668]
  ddost (132833806): dolichyl-diphosphooligosaccharide---protein glycosyltransferase subunit DDOST/WBP1 [K12670]
  ssr1 (132832196): translocon-associated protein subunit alpha [K13249]
  ssr2 (132805461): translocon-associated protein subunit beta [K13250]
  vcp (132807975): transitional endoplasmic reticulum ATPase [K13525]
  132836026: transitional endoplasmic reticulum ATPase [K13525]
  yod1 (132828232): ubiquitin thioesterase OTU1 isoform X1 [K13719; EC 3.1.2.-]
  txndc5 (132813444): thioredoxin domain-containing protein 5 [K13984; EC 5.3.4.1]
  132827425: Derlin-2/3 [K13989]
  derl2 (132830375): Derlin-2/3 [K13989]
  132826905: cytoskeleton-associated protein 4 [K13999]
  132819831: ribosome-binding protein 1 [K14000]
  sil1 (132823330): nucleotide exchange factor SIL1 [K14001]
  preb (132819605): prolactin regulatory element-binding protein [K14003]
  sec13 (132822166): protein transport protein SEC13 [K14004]
  sec31a (132816184): protein transport protein SEC31 [K14005]
  sec31b (132835110): protein transport protein SEC31 [K14005]
  sec23a (132818256): protein transport protein SEC23 [K14006]
  132819788: protein transport protein SEC23 [K14006]
  erlec1 (132819431): endoplasmic reticulum lectin 1 [K14008]
  bcap31 (132813882): B-cell receptor-associated protein 31 [K14009]
  tram1 (132810896): translocating chain-associated membrane protein 1 [K14010]
  132822981: translocating chain-associated membrane protein 1 [K14010]
  ubxn6 (132829065): UBX domain-containing protein 6 [K14011]
  132815158: UBX domain-containing protein 1 [K14012]
  nsfl1c (132822932): UBX domain-containing protein 1 [K14012]
  svip (132824270): small VCP/p97-interacting protein [K14014]
  nploc4 (132828024): nuclear protein localization protein 4 [K14015]
  ufd1l (132827402): ubiquitin fusion degradation protein 1 [K14016]
  plaa (132829506): phospholipase A-2-activating protein [K14018]
  132833348: wolfamin [K14020]
  selenos (132834409): selenoprotein S [K14025]
  sel1l (132818391): SEL1 protein [K14026]
  132819597: SEL1 protein [K14026]
  herpud1 (132823764): homocysteine-responsive endoplasmic reticulum-resident ubiquitin-like domain member 1 protein [K14027]
  tusc3 (132819188): dolichyl-diphosphooligosaccharide---protein glycosyltransferase subunit MAGT1/TUSC3 [K19478]
  132820394: dolichyl-diphosphooligosaccharide---protein glycosyltransferase subunit MAGT1/TUSC3 [K19478]
  man1b1b (132825817): mannosidase, alpha, class 1B, member 1b isoform X1 [K23741; EC 3.2.1.209]
  ubxn4 (132817409): UBX domain-containing protein 1/4 [K24348]
  ostc (132819923): oligosaccharyltransferase complex subunit OSTC [K26501]
  tmem258 (132824405): transmembrane protein 258 [K26502]

The pathway described above: Protein processing in endoplasmic reticulum - Hemiscyllium ocellatum (epaulette shark)
KEGG pathway hoc04141
Class: Genetic Information Processing > Folding, sorting and degradation

The endoplasmic reticulum (ER) is a subcellular organelle where proteins are folded with the help of lumenal chaperones. Newly synthesized peptides enter the ER via the sec61 pore and are glycosylated. Correctly folded proteins are packaged into transport vesicles that shuttle them to the Golgi complex. Misfolded proteins are retained within the ER lumen in complex with molecular chaperones. Proteins that are terminally misfolded bind to BiP and are directed toward degradation through the proteasome in a process called ER-associated degradation (ERAD). Accumulation of misfolded proteins in the ER causes ER stress and activates a signaling pathway called the unfolded protein response (UPR). In certain severe situations, however, the protective mechanisms activated by the UPR are not sufficient to restore normal ER function and cells die by apoptosis.
